CMP-3-deoxy-D-manno-octulosonate biosynthesis in Paucimonas lemoignei

Class: Nucleotide-sugar biosynthesis. Proteins placed by automatic annotation (unreviewed entries).

Sub-pathway: CMP-3-deoxy-D-manno-octulosonate from 3-deoxy-D-manno-octulosonate and CTP
Step 1 of 1: 3-deoxy-manno-octulosonate cytidylyltransferase (EC 2.7.7.38). Genes: kdsB (EDC30_102356, A0A4R3HZ04)
  3-deoxy-alpha-D-manno-oct-2-ulosonate + CTP = CMP-3-deoxy-beta-D-manno-octulosonate + diphosphate [RHEA:23448]
